A KEGG organism pathway
Organism: Sphingobacterium sp. DR205 (Prokaryotes > Bacteria > Bacteroidota > Sphingobacterium)
Derived from the reference map by orthology, which does not show that the pathway is active here.

Reactions
  2-Oxo-3-hydroxy-4-phosphobutanoate <=> O-Phospho-4-hydroxy-L-threonine. O-Phospho-4-hydroxy-L-threonine + 2-Oxoglutarate <=> 2-Oxo-3-hydroxy-4-phosphobutanoate + L-Glutamate (R05085, EC 2.6.1.52). Catalysed by phosphoserine aminotransferase: serC (G6053_19860).
  3-Amino-2-oxopropyl phosphate => Pyridoxine phosphate. 3-Amino-2-oxopropyl phosphate + 1-Deoxy-D-xylulose 5-phosphate <=> Pyridoxine phosphate + Orthophosphate + 2 H2O (R05838, EC 2.6.99.2). Catalysed by pyridoxine 5-phosphate synthase: G6053_28525.
  Pyridoxine phosphate => Pyridoxal phosphate. Pyridoxine phosphate + Oxygen <=> Hydrogen peroxide + Pyridoxal phosphate (R00278, EC 1.4.3.5). Catalysed by pyridoxamine 5'-phosphate oxidase: pdxH (G6053_14015).
  O-Phospho-4-hydroxy-L-threonine => 4-Hydroxy-L-threonine. O-Phospho-4-hydroxy-L-threonine + H2O <=> 4-Hydroxy-L-threonine + Orthophosphate (R05086, EC 4.2.3.1). Catalysed by threonine synthase: thrC (G6053_26095).
  Pyridoxine <=> Pyridoxal. Pyridoxine + Oxygen <=> Pyridoxal + Hydrogen peroxide (R01711, EC 1.4.3.5). Catalysed by pyridoxamine 5'-phosphate oxidase: pdxH.
  Pyridoxamine phosphate => Pyridoxal phosphate. Pyridoxamine phosphate + H2O + Oxygen <=> Pyridoxal phosphate + Ammonia + Hydrogen peroxide (R00277, EC 1.4.3.5). Catalysed by pyridoxamine 5'-phosphate oxidase: pdxH.
  Pyridoxamine <=> Pyridoxal. Pyridoxamine + H2O + Oxygen <=> Pyridoxal + Ammonia + Hydrogen peroxide (R01710, EC 1.4.3.5). Catalysed by pyridoxamine 5'-phosphate oxidase: pdxH.

Name of this pathway: Vitamin B6 metabolism - Sphingobacterium sp. DR205
KEGG pathway spdr00750
Class: Metabolism > Metabolism of cofactors and vitamins
